Organism: Actinopolyspora xinjiangensis. Proteins placed by automatic annotation (unreviewed entries).

Member: glucosamine-1-phosphate N-acetyltransferase (EC 2.3.1.157); UDP-N-acetylglucosamine diphosphorylase (EC 2.7.7.23). Genes: glmU (SAMN04487905_102251, A0A1H0QIE7)
  alpha-D-glucosamine 1-phosphate + acetyl-CoA = N-acetyl-alpha-D-glucosamine 1-phosphate + CoA + H(+) [RHEA:13725]
  N-acetyl-alpha-D-glucosamine 1-phosphate + UTP + H(+) = UDP-N-acetyl-alpha-D-glucosamine + diphosphate [RHEA:13509]

Pathway: LPS lipid A biosynthesis (bacterial outer membrane biogenesis) in Actinopolyspora xinjiangensis.
